EMBL GEMs Streptacidiphilus oryzae TH49: Glycine, serine and threonine metabolism
Organism: Streptacidiphilus oryzae TH49
3 reactions and 3 genes.
The model file names no subsystems; reactions are grouped by the subsystem or pathway that their identifiers have in BiGG, VMH, KEGG or MetaCyc, so a group may be only a fragment of its pathway.

1. Betaine-aldehyde dehydrogenase, EC 1.2.1.8
   Betaine aldehyde + H2O + NAD+ → Glycine betaine + 2 H+ + NADH  (cytosol)
   Genes: WP_037576047.1 or WP_037576199.1

2. Glycine-cleavage complex, EC 1.4.4.2
   Glycine + H+ + Lipoylprotein → CO2 + S Aminomethyldihydrolipoylprotein  (cytosol)

3. SER AL, EC 4.3.1.19
   L-Serine → H+ + Pyruvate + Ammonia  (cytosol)
   Genes: WP_037577697.1

Genes: WP_037576047.1, WP_037576199.1, WP_037577697.1